# N-Glycan biosynthesis - Ammodytes marinus (lesser sand-eel)
KEGG pathway ammm00510
Organism: Ammodytes marinus (lesser sand-eel)
Projected from a reference pathway through KEGG orthologs, so not all of it need apply to this organism.
Only part of this genome's gene assignments is listed here.
Class: Metabolism > Glycan biosynthesis and metabolism

N-glycans or asparagine-linked glycans are major constituents of glycoproteins in eukaryotes. N-glycans are covalently attached to asparagine with the consensus sequence of Asn-X-Ser/Thr by an N-glycosidic bond, GlcNAc b1- Asn. Biosynthesis of N-glycans begins on the cytoplasmic face of the ER membrane with the transferase reaction of UDP-GlcNAc and the lipid-like precursor P-Dol (dolichol phosphate) to generate GlcNAc a1- PP-Dol. After sequential addition of monosaccharides by ALG glycosyltransferases, the N-glycan precursor is attached by the OST (oligosaccharyltransferase) complex to the polypeptide chain that is being synthesized and translocated through the ER membrane. The protein-bound N-glycan precursor is subsequently trimmed, extended, and modified in the ER and Golgi by a complex series of reactions catalyzed by membrane-bound glycosidases and glycosyltransferases. N-glycans thus synthesized are classified into three types: high-mannose type, complex type, and hybrid type. Defects in N-glycan biosynthesis lead to a variety of human diseases known as congenital disorders of glycosylation.

## Reactions
N-Acetyl-D-glucosaminyldiphosphodolichol => N,N'-Chitobiosyldiphosphodolichol. UDP-N-acetyl-D-glucosamine + N-Acetyl-D-glucosaminyldiphosphodolichol <=> UDP + N,N'-Chitobiosyldiphosphodolichol (R05970, EC 2.4.1.141). Catalysed by beta-1,4-N-acetylglucosaminyltransferase: LOC307256852 (307256852).
(GlcNAc)2 (Man)1 (PP-Dol)1 => (GlcNAc)2 (Man)2 (PP-Dol)1. GDP-D-mannose + G00003 <=> GDP + G00004 (R05973, EC 2.4.1.132). Catalysed by alpha-1,3/alpha-1,6-mannosyltransferase: alg2 (307260104).
(GlcNAc)2 (Man)2 (PP-Dol)1 => (GlcNAc)2 (Man)3 (PP-Dol)1. GDP-D-mannose + G00004 <=> GDP + G00005 (R06238, EC 2.4.1.257). Catalysed by alpha-1,3/alpha-1,6-mannosyltransferase: alg2.
(GlcNAc)2 (Man)3 (PP-Dol)1 => (GlcNAc)2 (Man)4 (PP-Dol)1. G00005 + GDP-D-mannose <=> G10526 + GDP (R06127, EC 2.4.1.131). Catalysed by alpha-1,2-mannosyltransferase: alg11 (307269820).
(GlcNAc)2 (Man)4 (PP-Dol)1 => (GlcNAc)2 (Man)5 (PP-Dol)1. G10526 + GDP-D-mannose <=> G00006 + GDP (R06128, EC 2.4.1.131). Catalysed by alpha-1,2-mannosyltransferase: alg11.
(GlcNAc)2 (Man)6 (PP-Dol)1 => (GlcNAc)2 (Man)7 (PP-Dol)1. Dolichyl phosphate D-mannose + G10595 <=> Dolichyl phosphate + G10596 (R06259, EC 2.4.1.259). Catalysed by alpha-1,2-mannosyltransferase: alg9 (307260942).
(GlcNAc)2 (Man)7 (PP-Dol)1 => (GlcNAc)2 (Man)8 (PP-Dol)1. Dolichyl phosphate D-mannose + G10596 <=> Dolichyl phosphate + G10597 (R06260, EC 2.4.1.260). Catalysed by alpha-1,6-mannosyltransferase: alg12 (307268155).
(GlcNAc)2 (Man)8 (PP-Dol)1 => (GlcNAc)2 (Man)9 (PP-Dol)1. Dolichyl phosphate D-mannose + G10597 <=> Dolichyl phosphate + G00007 (R06261, EC 2.4.1.261). Catalysed by alpha-1,2-mannosyltransferase: alg9.
Dolichyl phosphate => Dolichyl beta-D-glucosyl phosphate. UDP-glucose + Dolichyl phosphate <=> UDP + Dolichyl beta-D-glucosyl phosphate (R01005, EC 2.4.1.117). Catalysed by dolichyl-phosphate beta-glucosyltransferase: alg5 (307260817).
(GlcNAc)3 (Man)3 (Asn)1 => (GlcNAc)4 (Man)3 (Asn)1. UDP-N-acetyl-D-glucosamine + G00014 <=> UDP + G00015 (R05985, EC 2.4.1.143). Catalysed by alpha-1,6-mannosyl-glycoprotein beta-1,2-N-acetylglucosaminyltransferase: mgat2 (307265779).
(GlcNAc)6 (Man)3 (Asn)1 => (GlcNAc)7 (Man)3 (Asn)1. UDP-N-acetyl-D-glucosamine + G00021 <=> UDP + G00022 (R05992, EC 2.4.1.201). Catalysed by alpha-1,3-mannosylglycoprotein beta-1,4-N-acetylglucosaminyltransferase C: LOC307250970 (307250970), mgat4c (307251261), LOC307251292 (307251292).
(GlcNAc)4 (Man)3 (Asn)1 => Core fucose. GDP-L-fucose + G00015 <=> GDP + Core fucose (R05988, EC 2.4.1.68). Catalysed by glycoprotein 6-alpha-L-fucosyltransferase: fut8b (307266384).
Core fucose => (Gal)2 (GlcNAc)4 (LFuc)1 (Man)3 (Asn)1. 2 UDP-D-galactose + Core fucose <=> 2 UDP + G00017 (R05989, EC 2.4.1.38). Catalysed by beta-1,4-galactosyltransferase 2: b4galt2 (307255581); beta-1,4-galactosyltransferase 3: b4galt3 (307252982), LOC307259492 (307259492).
(Glc)3 (GlcNAc)2 (Man)9 (PP-Dol)1 + Protein asparagine => Dolichyl diphosphate + (Glc)3 (GlcNAc)2 (Man)9 (Asn)1. Protein asparagine + G00008 <=> Dolichyl diphosphate + G00009 (R05976, EC 2.4.99.18). Catalysed by dolichyl-diphosphooligosaccharide---protein glycosyltransferase subunit 4: ost4 (307265934); dolichyl-diphosphooligosaccharide---protein glycosyltransferase: LOC307259332 (307259332), stt3a (307261167), LOC307264231 (307264231); dolichyl-diphosphooligosaccharide---protein glycosyltransferase subunit 1 (ribophorin I): rpn1 (307249092); dolichyl-diphosphooligosaccharide---protein glycosyltransferase subunit 2 (ribophorin II): rpn2 (307248881); dolichyl-diphosphooligosaccharide---protein glycosyltransferase subunit DDOST/WBP1: ddost (307253465); dolichyl-diphosphooligosaccharide---protein glycosyltransferase subunit MAGT1/TUSC3: LOC307251697 (307251697), LOC307256622 (307256622); transmembrane protein 258: tmem258 (307251310); dolichyl-diphosphooligosaccharide--protein glycosyltransferase subunit KCP2: krtcap2 (307259477).
Dolichyl diphosphate => Dolichyl phosphate. Dolichyl diphosphate + H2O <=> Dolichyl phosphate + Orthophosphate (R01004, EC 3.6.1.43). Catalysed by dolichyldiphosphatase: dolpp1 (307265190).
